# RNA biosynthesis > organelle machinery > RNA polymerase activities > plastid-encoded RNA polymerase (PEP) complex > essential co-factor components > component PAP11/MURE

Organism: Aquilegia oxysepala
Source: MapMan bin assignment (PLAZA 5.0)

Genes assigned to this bin (1):
- Aqoxy7G00299

Identifier: 15.6.1.2.2.11
Parent bin: RNA biosynthesis > organelle machinery > RNA polymerase activities > plastid-encoded RNA polymerase (PEP) complex > essential co-factor components
